N-acetylmuramate degradation in Bacillus gobiensis

Class: Amino-sugar metabolism. Proteins placed by automatic annotation (unreviewed entries).

Member: N-acetylmuramic acid 6-phosphate etherase (EC 4.2.1.126). Genes: murQ (AM592_18980, A0A0M4G082)
  N-acetyl-D-muramate 6-phosphate + H2O = N-acetyl-D-glucosamine 6-phosphate + (R)-lactate [RHEA:26410]
